# Atg5lrt
Organism: Mus musculus (translated from human by orthology)
Evidence: text mining, prediction, high-throughput screens or automatic expansion of pathway diagrams; not curated as such by hand
Identifier: J3QNM7

Text-mined or predicted regulation:
- Transcription factors without a cited paper, each regulates transcription of Atg5lrt: Cebpa, E2f1, Ets1, Fos, Gata2, Gata3, Hnf4a, Stat1, Tal1, Tfap2c [PAZAR, DoRothEA confidence D]; Kmt2b [ReMap, DoRothEA confidence D]